Pathway: Styrene degradation - Streptomyces incarnatus
KEGG pathway sinn00643
Organism: Streptomyces incarnatus (Prokaryotes > Bacteria > Actinomycetota > Streptomyces)
Projected from a reference pathway through KEGG orthologs, so not all of it need apply to this organism.
Class: Metabolism > Xenobiotics biodegradation and metabolism

[Reactions]
* Homogentisate => 4-Maleylacetoacetate. Homogentisate + Oxygen <=> 4-Maleylacetoacetate (R02519, EC 1.13.11.5). Catalysed by homogentisate 1,2-dioxygenase: ABB07_30035.
* 4-Fumarylacetoacetate => Fumarate + Acetoacetate. Acetoacetate + Fumarate <=> 4-Fumarylacetoacetate + H2O (R01364, EC 3.7.1.2). Catalysed by fumarylacetoacetase: ABB07_16030.
* Acrylamide => Acrylic acid. Acrylic acid + Ammonia <=> Acrylamide + H2O (R05551, EC 3.5.1.4). Catalysed by amidase: ABB07_03715, ABB07_04005, ABB07_33135.
* 2-Phenylacetamide => Phenylacetic acid. 2-Phenylacetamide + H2O <=> Phenylacetic acid + Ammonia (R02540, EC 3.5.1.4). Catalysed by amidase: ABB07_03715, ABB07_04005, ABB07_33135.
